Hexose metabolism in Brucella oryzae

Class: Carbohydrate metabolism. Proteins placed by automatic annotation (unreviewed entries).

Member: aldose 1-epimerase (EC 5.1.3.3). Genes: C3731_02165 (A0A2S7J567)
  alpha-D-glucose = beta-D-glucose [RHEA:10264]
